Organism: Bison bison bison. Proteins placed by automatic annotation (unreviewed entries).

Member: long-chain-acyl-CoA dehydrogenase (EC 1.3.8.8). Genes: ACADL (A0A6P3IYQ3)
  hexanoyl-CoA + oxidized [electron-transfer flavoprotein] + H(+) = (2E)-hexenoyl-CoA + reduced [electron-transfer flavoprotein] [RHEA:43464]
  oxidized [electron-transfer flavoprotein] + hexadecanoyl-CoA + H(+) = (2E)-hexadecenoyl-CoA + reduced [electron-transfer flavoprotein] [RHEA:43448]
  tetradecanoyl-CoA + oxidized [electron-transfer flavoprotein] + H(+) = (2E)-tetradecenoyl-CoA + reduced [electron-transfer flavoprotein] [RHEA:47316]
  dodecanoyl-CoA + oxidized [electron-transfer flavoprotein] + H(+) = (2E)-dodecenoyl-CoA + reduced [electron-transfer flavoprotein] [RHEA:47296]
  decanoyl-CoA + oxidized [electron-transfer flavoprotein] + H(+) = (2E)-decenoyl-CoA + reduced [electron-transfer flavoprotein] [RHEA:48176]
  octanoyl-CoA + oxidized [electron-transfer flavoprotein] + H(+) = (2E)-octenoyl-CoA + reduced [electron-transfer flavoprotein] [RHEA:48180]
  a long-chain 2,3-saturated fatty acyl-CoA + oxidized [electron-transfer flavoprotein] + H(+) = a long-chain (2E)-enoyl-CoA + reduced [electron-transfer flavoprotein] [RHEA:17721]
  oxidized [electron-transfer flavoprotein] + (9Z)-octadecenoyl-CoA + H(+) = (2E,9Z)-octadecadienoyl-CoA + reduced [electron-transfer flavoprotein] [RHEA:47300]
  eicosanoyl-CoA + oxidized [electron-transfer flavoprotein] + H(+) = (2E)-eicosenoyl-CoA + reduced [electron-transfer flavoprotein] [RHEA:47236]
  octadecanoyl-CoA + oxidized [electron-transfer flavoprotein] + H(+) = (2E)-octadecenoyl-CoA + reduced [electron-transfer flavoprotein] [RHEA:47240]
  (5Z)-tetradecenoyl-CoA + oxidized [electron-transfer flavoprotein] + H(+) = (2E,5Z)-tetradecadienoyl-CoA + reduced [electron-transfer flavoprotein] [RHEA:47448]
  docosanoyl-CoA + oxidized [electron-transfer flavoprotein] + H(+) = (2E)-docosenoyl-CoA + reduced [electron-transfer flavoprotein] [RHEA:47228]
  tetracosanoyl-CoA + oxidized [electron-transfer flavoprotein] + H(+) = (2E)-tetracosenoyl-CoA + reduced [electron-transfer flavoprotein] [RHEA:47232]

Pathway: mitochondrial fatty acid beta-oxidation (lipid metabolism) in Bison bison bison.
